One subsystem of 172045.13 (emmamglass/ProbioticsAndWomensHealth), a genome-scale metabolic model of Elizabethkingia miricola: 14 reactions and 11 genes.
The model file names no subsystems; reactions are grouped by the subsystem or pathway that their identifiers have in BiGG, VMH, KEGG or MetaCyc, so a group may be only a fragment of its pathway.
Identifiers like pact:CA264_19620 are KEGG genes, often of other species, which seem to stand in for this genome's matching genes.

reaction | equation | compartment | EC | gene rule | PMID
2-Aminomuconate Aminohydrolase | o-Aminomuconate + H2O -> 4-Oxalocrotonate + NH3 | cytosol | 3.5.99.5 | pact:CA264_19620 | -
Hydorogen-peroxide:hydrogen-peroxide oxidoreductase | 2 3-Hydroxyanthranilate + 4 O2 -> 2 O2- + Cinnavalininate + 2 H2O2 + 2 H+ | cytosol | 1.11.1.21, 1.11.1.6 | elz:FCS00_11810 or elz:FCS00_01625 | -
Arylformamidase | N-Formylkynurenine + H2O <-> L-Kynurenine + Formate + H+ | cytosol | 3.5.1.9 | srub:C2R22_21620 | -
Aryl-formylamine amidohydrolase | 5-Hydroxy-N-formylkynurenine + H2O <-> 5-Hydroxykynurenine + Formate + H+ | cytosol | 3.5.1.9 | srub:C2R22_21620 | -
N-Formylanthranilate amidohydrolase | Formylanthranilate + H2O <-> Formate + H+ + Anthranilate | cytosol | 3.5.1.9 | srub:C2R22_21620 | -
5-Hydroxykynurenamine decarboxy-lyase | 5-Hydroxykynurenine + H+ -> 5-Hydroxykynurenamine + CO2 | cytosol | 4.1.1.28 | msc:BN69_2416 | -
5-Hydroxyindoleacetaldehyde:NAD+ oxidoreductase | 5-Hydroxyindoleacetaldehyde + H2O + NAD <-> 5-Hydroxyindoleacetate + NADH + 2 H+ | cytosol | 1.2.1.3 | sld:T261_0279 or elz:FCS00_00520 | -
Indole-3-acetaldehyde:NAD+ oxidoreductase | Indoleacetaldehyde + H2O + NAD <-> Indoleacetate + NADH + 2 H+ | cytosol | 1.2.1.3 | sld:T261_0279 or elz:FCS00_00520 | -
L-Tryptophan Indole-Lyase (Deaminating; Pyruvate-Forming) | L-Tryptophan + H2O <-> indol + NH3 + Pyruvate | cytosol | 4.1.99.1 | ego:BBD34_09600 | -
Indole Acetamide Hydrolase | Indole-3-acetamide + H2O -> NH3 + Indoleacetate | cytosol | 3.5.1.4 | lagg:B0E33_10030 | -
Aromatic-L-amino-acid decarboxylase | L-Tryptophan + H+ -> Tryptamine + CO2 | cytosol | 4.1.1.105, 4.1.1.28 | msc:BN69_2416 | -
5-Hydroxy-L-tryptophan decarboxy-lyase | 5-Hydroxy-L-tryptophan + H+ -> Serotonin + CO2 | cytosol | 4.1.1.28 | msc:BN69_2416 | -
Acetyl-CoA:aralkylamine N-acetyltransferase | Serotonin + Acetyl-CoA -> N-Acetylserotonin + CoA + H+ | cytosol | 2.3.1.87 | daf:Desaf_0496 | -
2-Oxoadipate Dehydrogenase Complex | NAD + CoA + 2-Oxoadipate <-> NADH + CO2 + Glutaryl-CoA | cytosol | 1.2.4.2, 1.8.1.4, 2.3.1.61 | elb:VO54_00769 | -

Subsystem: Tryptophan metabolism